Organism: Asparagus officinalis
Source: MapMan bin assignment (PLAZA 5.0)

Genes assigned to this bin (1):
- evm.TU.AsparagusV1_04.1188.V1.1

MapMan bin: Protein modification > acetylation > N-terminal acetylase (NAA60)
Identifier: 18.2.7
Parent bin: Protein modification > acetylation
